(R)-mevalonate degradation in Paralcaligenes ureilyticus

Class: Metabolic intermediate metabolism. Proteins placed by automatic annotation (unreviewed entries).

Sub-pathway: (S)-3-hydroxy-3-methylglutaryl-CoA from (R)-mevalonate
Step 1 of 1: hydroxymethylglutaryl-CoA reductase (EC 1.1.1.88). Genes: EDC26_11386 (A0A4V2UXM4)
  (R)-mevalonate + 2 NAD(+) + CoA = (3S)-3-hydroxy-3-methylglutaryl-CoA + 2 NADH + 2 H(+) [RHEA:14833]
